Sulfur metabolism in Anabarilius grahami

Class: Energy metabolism. Proteins placed by automatic annotation (unreviewed entries).

Member: sulfite oxidase (EC 1.8.3.1). Genes: DPX16_5289 (A0A3N0XU10)
  sulfite + O2 + H2O = sulfate + H2O2 [RHEA:24600]
